FMN biosynthesis in Ascodesmis nigricans

Class: Cofactor biosynthesis. Proteins placed by automatic annotation (unreviewed entries).

Sub-pathway: FMN from riboflavin (ATP route)
Step 1 of 1: riboflavin kinase (EC 2.7.1.26). Genes: EX30DRAFT_339525 (A0A4S2N2E4)
  riboflavin + ATP = FMN + ADP + H(+) [RHEA:14357]
